MapMan bin: RNA biosynthesis > RNA polymerase II-dependent transcription > transcription initiation > TFIIh basal transcription factor complex > CAK kinase module > cyclin-dependent kinase component
Species: Triticum aestivum
Database: MapMan bin assignment (PLAZA 5.0)
Identifier: 15.3.3.5.2.2
Parent bin: RNA biosynthesis > RNA polymerase II-dependent transcription > transcription initiation > TFIIh basal transcription factor complex > CAK kinase module

Genes assigned to this bin (3):
- LOC123054497 (cyclin-dependent kinase D-1)
- LOC123131446 (cyclin-dependent kinase D-1)
- LOC123181894 (cyclin-dependent kinase D-1)
